Gluconeogenesis in Magnetococcus marinus MC-1

Genome GCF_000014865.1 (Alphaproteobacteria); 3 of 6 orthologous groups present.

- PpsA, Phosphoenolpyruvate synthase/pyruvate phosphate dikinase (COG0574; EC 2.7.9.1;EC 2.7.9.2): MMC1_RS11245 (WP_011713817.1, 886 aa), MMC1_RS12275 (WP_011714018.1, 1429 aa)
  pyruvate + phosphate + ATP = phosphoenolpyruvate + AMP + diphosphate + H(+); pyruvate + ATP + H2O = phosphoenolpyruvate + AMP + phosphate + 2 H(+)
- PckA, Phosphoenolpyruvate carboxykinase, ATP-dependent (COG1866; EC 4.1.1.49): MMC1_RS01930 (WP_011712065.1, 538 aa)
  oxaloacetate + ATP = phosphoenolpyruvate + ADP + CO2
- SuhB, Archaeal fructose-1,6-bisphosphatase (COG0483; EC 3.1.3.11): MMC1_RS00400 (WP_011711780.1, 270 aa), MMC1_RS16815 (WP_011714835.1, 274 aa)
  beta-D-fructose 1,6-bisphosphate + H2O = beta-D-fructose 6-phosphate + phosphate
Not found in this genome: PckG (COG1274), Fbp (COG0158), FbpC (COG3855)
